# Folate transport and metabolism - Halomonas profundus
KEGG pathway hpro04981
Organism: Halomonas profundus (Prokaryotes > Bacteria > other Gammaproteobacteria > Halomonas)
Genes are placed on KEGG's reference pathway by orthology. The organism may not use every step.
Class: Organismal Systems > Digestive system

Genes
* LMS44_07440: dihydrofolate reductase [K00287; EC 1.5.1.3]
* mmuM (LMS44_15315): homocysteine S-methyltransferase [K00547; EC 2.1.1.10]
* metH (LMS44_11425): methionine synthase [K00548; EC 2.1.1.13]
* LMS44_07435: thymidylate synthase [K00560; EC 2.1.1.45]
* LMS44_08205: thymidylate synthase [K00560; EC 2.1.1.45]
* LMS44_06930: serine hydroxymethyltransferase [K00600; EC 2.1.2.1]
* LMS44_21000: serine hydroxymethyltransferase [K00600; EC 2.1.2.1]
* LMS44_00115: 5-formyltetrahydrofolate cyclo-ligase [K01934; EC 6.3.3.2]
